One subsystem of EMBL GEMs Weissella oryzae SG25, a genome-scale metabolic model of Weissella oryzae SG25: 16 reactions and 4 genes.
The model file names no subsystems; reactions are grouped by the subsystem or pathway that their identifiers have in BiGG, VMH, KEGG or MetaCyc, so a group may be only a fragment of its pathway.

- H+ [cytosol] + 2 Chloride [periplasm] => 2 Chloride [cytosol] + H+ [periplasm]. Chloride transport out via proton antiport (2:1) (periplasm), encoded by WP_027699214.1.
- ATP [cytosol] + H2O [cytosol] + Fe2+ [periplasm] => ADP [cytosol] + Fe2+ [cytosol] + H+ [cytosol] + Phosphate [cytosol]. Iron (II) transport via ABC system (periplasm), encoded by WP_027698220.1 or WP_045476289.1.
- ATP [cytosol] + H2O [cytosol] + Fe-enterobactin [periplasm] => ADP [cytosol] + Fe-enterobactin [cytosol] + H+ [cytosol] + Phosphate [cytosol]. Fe-enterobactin transport via ABC system (periplasm) (EC 3.6.3.34), no gene assigned.
- FADH2 + 2 Fe-enterobactin => 2 Enterochelin + FAD + 2 Fe2+ + 2 H+ in the cytosol. Fe-enterobactin reduction (Fe(III)-unloading), no gene assigned.
- Enterochelin + UDPglucose => H+ + UDP + Enterobactin monoglycosylated in the cytosol. Glycosyl transferase, no gene assigned.
- UDPglucose + Enterobactin monoglycosylated => H+ + UDP + Salmochelin-S4 in the cytosol. Glycosyl transferase, no gene assigned.
- Enterochelin [periplasm] + H+ [periplasm] => H+ [cytosol] + Enterochelin [extracellular space]. Enterochelin transport (secretion periplasm), no gene assigned.
- Hydrogen sulfide + 2 O2 => 2 H+ + Sulfate in the cytosol. Hydrogen sulfide oxidation, no gene assigned.
- 2 H+ [cytosol] + Magnesium [periplasm] <=> Magnesium [cytosol] + 2 H+ [periplasm]. Magnesium (Mg+2) transport in/out via proton antiport (periplasm), no gene assigned.
- ATP [cytosol] + H2O [cytosol] + Magnesium [periplasm] => ADP [cytosol] + H+ [cytosol] + Magnesium [cytosol] + Phosphate [cytosol]. Magnesium (Mg+2) ABC transporter (ubtake, periplasm) (EC 3.6.3.2), encoded by WP_027699241.1.
- Nitrous oxide [periplasm] <=> Nitrous oxide [cytosol]. Nitrious oxide transport (diffusion), spontaneous (no gene).
- Ammonium [periplasm] <=> Ammonium [cytosol]. Ammonia reversible transport (periplasm), spontaneous (no gene).
- ATP [cytosol] + H2O [cytosol] + Phosphate [periplasm] => ADP [cytosol] + H+ [cytosol] + 2 Phosphate [cytosol]. Phosphate transport via ABC system (uptake, periplasm) (EC 3.6.3.27), no gene assigned.
- ATP [cytosol] + H2O [cytosol] + Salmochelin-S4-Fe-III [periplasm] => ADP [cytosol] + H+ [cytosol] + Phosphate [cytosol] + Salmochelin-S4-Fe-III [cytosol]. Salmochelin S4 Fe III transport via ABC system periplasm, no gene assigned.
- FADH2 + 2 Salmochelin-S4-Fe-III => FAD + 2 Fe2+ + 2 H+ + 2 Salmochelin-S4 in the cytosol. Salmochelin S4 Fe III reduction Fe III unloading, no gene assigned.
- H+ [periplasm] + Salmochelin-S4 [periplasm] => H+ [cytosol] + Salmochelin-S4 [extracellular space]. Salmochelin S4 transport secretion periplasm, no gene assigned.

Genes: WP_027699214.1, WP_027698220.1, WP_045476289.1, WP_027699241.1

Subsystem: Inorganic Ion Transport and Metabolism